Type V secretion system in Iodobacter ciconiae H11R3

Genome GCF_003952345.1 (Betaproteobacteria); 1 of 4 orthologous groups present.

- TamB, Autotransporter translocation and assembly protein TamB (COG2911): EJO50_RS08560 (WP_125973325.1, 1294 aa)
Not found in this genome: FhaC (COG2831), Hia (COG5295), EstA (COG5571)
